# Phytohormone action > strigolactone > perception and signal transduction > signal modulator (SMXL)

Organism: Chenopodium quinoa
Source: MapMan bin assignment (PLAZA 5.0)

Genes assigned to this bin (9):
- AUR62037045
- LOC110698377 (protein SMAX1-LIKE 3-like)
- LOC110721077 (protein SUPPRESSOR OF MAX2 1-like)
- AUR62020145
- LOC110730300 (protein SMAX1-LIKE 3-like)
- AUR62039978
- LOC110699284 (protein SMAX1-LIKE 8-like)
- AUR62012257
- AUR62034178

Identifier: 11.9.2.3
Parent bin: Phytohormone action > strigolactone > perception and signal transduction
